Cyanoamino acid metabolism in Rickettsia massiliae (strain Mtu5)
Subsystem of Path2Models BMID000000141679, a genome-scale metabolic model of Rickettsia massiliae (strain Mtu5). It holds 6 reactions and 4 genes.
The model assigns no subsystems; reactions are grouped by the KEGG pathway of their KEGG reaction, so a group may be only a fragment of its pathway. Arrows are two-way because the pipeline did not curate directions.

reaction | equation | compartment | EC | gene rule | PMID
MNXR2619_i: 5,10-Methylenetetrahydrofolate:glycine hydroxymethyltransferase | (6R)-5,10-methylenetetrahydrofolate + H2O + glycine <-> L-serine + (6S)-5,6,7,8-tetrahydrofolate | intracellular | 2.1.2.1 | RMA_1172 or MetaCyc_GJD3_1200_MONOMER | -
MNXR22682_i: RXN-5341.c | H2O + linamarin <-> beta-D-glucose + 2-hydroxy-2-methylpropanenitrile | intracellular | 3.2.1.21 | RMA_1121 or MetaCyc_GJD3_1147_MONOMER | -
MNXR23958_i: RXN-9674.c | beta-D-glucose + (2R)-2-hydroxy-2-methylbutanenitrile <-> lotaustralin + H2O | intracellular | 3.2.1.21 | RMA_1121 or MetaCyc_GJD3_1147_MONOMER | -
MNXR12066_i: RXN-9588.c | H2O + dhurrin <-> beta-D-glucose + (S)-4-hydroxymandelonitrile | intracellular | 3.2.1.-, 3.2.1.21 | RMA_1121 | -
MNXR8496_i: amygdalin beta-glucosidase | H2O + (R)-amygdalin <-> (R)-prunasin + D-glucopyranose | intracellular | 3.2.1.117, 3.2.1.21 | RMA_1121 | -
MNXR8497_i: (R)-Prunasin beta-D-glucohydrolase | H2O + (R)-prunasin <-> mandelonitrile + D-glucopyranose | intracellular | 3.2.1.118, 3.2.1.21 | RMA_1121 | -

Genes: RMA_1172, MetaCyc_GJD3_1200_MONOMER, RMA_1121, MetaCyc_GJD3_1147_MONOMER